Energy Metabolism in Loktanella sediminum DSM 28715
Subsystem of EMBL GEMs Loktanella sediminum DSM 28715, a genome-scale metabolic model of Loktanella sediminum DSM 28715. It holds 3 reactions and 3 genes.
The model file names no subsystems; reactions are grouped by the subsystem or pathway that their identifiers have in BiGG, VMH, KEGG or MetaCyc, so a group may be only a fragment of its pathway.

- 2 Fe3+ [extracellular space] + Ubiquinol [cytosol] => 2 Fe2+ [extracellular space] + 2 H+ [extracellular space] + Ubiquinone [cytosol]. Quinon:iron(III) oxidoreductase, no gene assigned.
- 3 H+ [cytosol] + NADH [cytosol] + Ubiquinone [cytosol] => NAD+ [cytosol] + 2 H+ [extracellular space] + Ubiquinol [cytosol]. NADH dehydrogenase, encoded by WP_072900433.1.
- FADH2 + Ubiquinone => FAD + Ubiquinol in the cytosol. Succinate dehydrogenase cytochrome b, encoded by WP_072902254.1 or WP_083526196.1.